FAD biosynthesis in Halorubrum distributum JCM 9100

Class: Cofactor biosynthesis. Proteins placed by automatic annotation (unreviewed entries).

Sub-pathway: FAD from FMN
Step 1 of 1: FAD synthase (EC 2.7.7.2). Genes: ribL (C465_07801, M0EST0)
  FMN + ATP + H(+) = FAD + diphosphate [RHEA:17237]
